5-methoxycarbonylmethyl-2-thiouridine-tRNA biosynthesis in Spirodela intermedia

Class: tRNA modification. Proteins placed by automatic annotation (unreviewed entries).

Member: molybdopterin-synthase adenylyltransferase (EC 2.7.7.80); molybdopterin synthase sulfurtransferase (EC 2.8.1.11). Genes: MOCS3 (SI8410_06008425, A0A7I8KJ59)
  [molybdopterin-synthase sulfur-carrier protein]-C-terminal Gly-Gly + ATP + H(+) = [molybdopterin-synthase sulfur-carrier protein]-C-terminal Gly-Gly-AMP + diphosphate [RHEA:43616]
  [molybdopterin-synthase sulfur-carrier protein]-C-terminal Gly-Gly-AMP + S-sulfanyl-L-cysteinyl-[cysteine desulfurase] + AH2 = [molybdopterin-synthase sulfur-carrier protein]-C-terminal-Gly-aminoethanethioate + L-cysteinyl-[cysteine desulfurase] + A + AMP + 2 H(+) [RHEA:48612]
Member: tRNA carboxymethyluridine synthase (EC 2.3.1.311). Genes: SI7747_08010566 (A0A7I8KTR9)
  uridine(34) in tRNA + acetyl-CoA + S-adenosyl-L-methionine + H2O = 5-(carboxymethyl)uridine(34) in tRNA + 5'-deoxyadenosine + L-methionine + CoA + 2 H(+) [RHEA:61020]
Other members. Genes: SI8410_01001645 (A0A7I8K030), SI8410_01001544 (A0A7I8K110), NCS6 (SI8410_02002795, A0A7I8K5D4), SI8410_04004974 (A0A7I8K9E3), SI8410_07010507 (A0A7I8KPX2), SI8410_10014919 (A0A7I8L2I8), SI8410_17021110 (A0A7I8LKN2)
